Organism: Miscanthus sinensis
Source: MapMan bin assignment (PLAZA 5.0)

Genes assigned to this bin (2):
- Misin07G065300
- Misin08G066100

MapMan bin: External stimuli response > pathogen > defense mechanisms > systemic acquired resistance (SAR) > regulatory protein (SNI1)
Identifier: 26.9.3.1.3
Parent bin: External stimuli response > pathogen > defense mechanisms > systemic acquired resistance (SAR)
